# D-Amino acid metabolism - Rhodanobacter thiooxydans
KEGG pathway rth00470
Organism: Rhodanobacter thiooxydans (Prokaryotes > Bacteria > other Gammaproteobacteria > Rhodanobacter)
The steps and any description are KEGG's general ones. This genome's genes are matched to them by orthology.
Class: Metabolism > Metabolism of other amino acids

Reactions
* L-Arginine <=> D-Arginine (R00567, EC 5.1.1.10). Catalysed by amino-acid racemase: LRK53_11650.
* L-Alanine <=> D-Alanine (R00401, EC 5.1.1.1). Catalysed by alanine racemase: alr (LRK53_09565).
* D-Alanine => D-Alanyl-D-alanine. ATP + 2 D-Alanine <=> ADP + Orthophosphate + D-Alanyl-D-alanine (R01150, EC 6.3.2.4). Catalysed by D-alanine-D-alanine ligase: LRK53_16240.
* L-Glutamine <=> D-Glutamine (R00579, EC 5.1.1.10). Catalysed by amino-acid racemase: LRK53_11650.
* N-Acetyl-D-glutamate <=> N-Acetyl-L-glutamate (R13097, EC 5.1.1.25). Catalysed by L-Ala-D/L-Glu epimerase / N-acetyl-D-glutamate racemase: LRK53_17015.
* L-Serine <=> D-Serine (R00589, EC 5.1.1.10). Catalysed by amino-acid racemase: LRK53_11650.
* L-Ornithine <=> D-Ornithine (R00672, EC 5.1.1.10). Catalysed by amino-acid racemase: LRK53_11650.
* D-Phenylalanine => Phenylpyruvate. D-Phenylalanine + H2O + Quinone <=> Phenylpyruvate + Ammonia + Hydroquinone (R01374, EC 1.4.5.1). Catalysed by D-amino-acid dehydrogenase: LRK53_09560.
* L-Cysteine <=> D-Cysteine (R00903, EC 5.1.1.10). Catalysed by amino-acid racemase: LRK53_11650.
* LL-2,6-Diaminoheptanedioate <=> meso-2,6-Diaminoheptanedioate (R02735, EC 5.1.1.7). Catalysed by diaminopimelate epimerase: dapF (LRK53_02325).
* meso-2,6-Diaminoheptanedioate => L-Lysine. meso-2,6-Diaminoheptanedioate <=> L-Lysine + CO2 (R00451, EC 4.1.1.20). Catalysed by diaminopimelate decarboxylase: lysA (LRK53_17040); bifunctional diaminopimelate decarboxylase / aspartate kinase: LRK53_15945.
* L-Lysine <=> D-Lysine (R00460, EC 5.1.1.10). Catalysed by amino-acid racemase: LRK53_11650.
